Organism: Phreatobacter aquaticus. Proteins placed by automatic annotation (unreviewed entries).

Sub-pathway: N(2)-acetyl-L-ornithine from L-glutamate
Step 1 of 4: amino-acid N-acetyltransferase (EC 2.3.1.1); glutamate N-acetyltransferase (EC 2.3.1.35). Genes: argJ (E8L99_03705, A0A4D7QE04)
  L-glutamate + acetyl-CoA = N-acetyl-L-glutamate + CoA + H(+) [RHEA:24292]
  N(2)-acetyl-L-ornithine + L-glutamate = N-acetyl-L-glutamate + L-ornithine [RHEA:15349]
Step 2 of 4: acetylglutamate kinase (EC 2.7.2.8). Genes: argB (E8L99_06355, A0A4D7QJA1)
  N-acetyl-L-glutamate + ATP = N-acetyl-L-glutamyl 5-phosphate + ADP [RHEA:14629]
Step 3 of 4: N-acetyl-gamma-glutamyl-phosphate reductase (EC 1.2.1.38). Genes: argC (E8L99_18600, A0A4D7QNY8)
  N-acetyl-L-glutamate 5-semialdehyde + phosphate + NADP(+) = N-acetyl-L-glutamyl 5-phosphate + NADPH + H(+) [RHEA:21588]
Step 4 of 4: acetylornithine transaminase (EC 2.6.1.11). Genes: argD (E8L99_02400, A0A4D7QGZ3)
  N(2)-acetyl-L-ornithine + 2-oxoglutarate = N-acetyl-L-glutamate 5-semialdehyde + L-glutamate [RHEA:18049]

Sub-pathway: carbamoyl phosphate from bicarbonate
Step 1 of 1: carbamoyl-phosphate synthase (glutamine-hydrolyzing) (EC 6.3.5.5). Genes: carA (E8L99_00050, A0A4D7QFQ4)
  hydrogencarbonate + L-glutamine + 2 ATP + H2O = carbamoyl phosphate + L-glutamate + 2 ADP + phosphate + 2 H(+) [RHEA:18633]
  L-glutamine + H2O = L-glutamate + NH4(+) [RHEA:15889]
Step 1 of 1: carbamoyl-phosphate synthase (glutamine-hydrolyzing) (EC 6.3.5.5); carbamoyl-phosphate synthase (ammonia) (EC 6.3.4.16). Genes: carB (E8L99_00075, A0A4D7Q7W2)
  hydrogencarbonate + L-glutamine + 2 ATP + H2O = carbamoyl phosphate + L-glutamate + 2 ADP + phosphate + 2 H(+) [RHEA:18633]
  hydrogencarbonate + NH4(+) + 2 ATP = carbamoyl phosphate + 2 ADP + phosphate + 2 H(+) [RHEA:18029]

Sub-pathway: L-arginine from L-ornithine and carbamoyl phosphate
Step 2 of 3: argininosuccinate synthase (EC 6.3.4.5). Genes: argG (E8L99_03280, A0A4D7QHC6)
  L-citrulline + L-aspartate + ATP = 2-(N(omega)-L-arginino)succinate + AMP + diphosphate + H(+) [RHEA:10932]
Step 3 of 3: argininosuccinate lyase (EC 4.3.2.1). Genes: argH (E8L99_03260, A0A4D7QLG5)
  2-(N(omega)-L-arginino)succinate = fumarate + L-arginine [RHEA:24020]

Pathway: L-arginine biosynthesis (amino-acid biosynthesis) in Phreatobacter aquaticus.
